(1,4)-β-D-xylan degradation

Organism: Fragaria vesca subsp. Vesca
Source: Fvesca_vescaCyc enzyme list, placed on PMN pathways by enzyme name (computationally predicted pathway/genome database)

Identifier: PWY-6717
Pathway class: Glycan Degradation; Xylan Degradation
Evidence in the reference record: computational

Summary (from the reference record of this pathway):
Xylan is found in the cell walls of plants and some green and red algae, and is the major constituent of hemicellulose. By far the more common type of xylan is a (1→4)-β-D-xylan, a linear polymer of β-D-xylopyranose residues linked by (1→4) glycosidic bonds. This polysaccharide backbone is often decorated by additional sugars, forming complex polymers such as arabinoxylan and glucuronoxylan. Arabinoxylans have been identified in wheat, rye, barley, oat, rice, sorghum, as well as in some other plants: pangola grass, bamboo shoots and rye grass. Glucuronoxylans and glucuronoarabinoxylans are located mainly in the secondary wall and function as an adhesive by forming covalent and non-covalent bonds with lignin, cellulose and other polymers essential to the integrity of the cell wall. Angiosperm (hardwood) glucuronoxylans also have a high rate of substitution (70–80%) by acetyl groups, at position 2 and/or 3 of the β-D-xylopyranosyl The degradation of cell wall is immensely important in industrial production as a supplement in animal feed, food and beverages, textiles, bleaching and production of biofuels. The main enzymes involved in xylan degradation are the xylanases. These enzymes are produced mainly by microorganisms that break down plant cell walls, but are also present in marine algae, protozoans, crustaceans, insects, snails and seeds of land plants [PMID 9118232]. The principle source of xylanases for the industry are filamentous fungi, since they secrete these enzymes into the medium and their xylanase levels are very high [PMID 15944805]. In recent years there has been a focus on xylanases from extremophiles that can withstand high temperatures and extreme pH found during industrial processes [PMID 21120468]. Due to the complex structure of xylan polymers, degradation requires a number of different types of enzymes working in tandem. These include endoxylanases (EC 3.2.1.8, endo-1,4-β-xylanase; EC 3.2.1.136, glucuronoarabinoxylan endo-1,4-β-xylanase), β-xylosidases (EC 3.2.1.156, oligosaccharide reducing-end xylanase; EC 3.2.1.37, xylan 1,4-β-xylosidase), ferulate esterases (EC 3.1.1.73), acetylxylan esterases (EC 3.1.1.72), α-glucuronidases (EC 3.2.1.139), arabinases (EC 3.2.1.99 and arabinofuranosidases (EC 3.2.1.55).

Reactions in order:
1. a (1→4)-β-D-xylan + n H2O => n (1->4)-β-D-xylan oligosaccharide (EC 3.2.1.8; 3.2.1.8-RXN)
   enzyme: endo-1,4-beta-xylanase, encoded by FvH4_2g32390, FvH4_3g40060, FvH4_2g01510, FvH4_2g01520, FvH4_2g03740, FvH4_2g03791, FvH4_2g03792, FvH4_2g03793, FvH4_2g03840
2. a (1->4)-β-D-xylan oligosaccharide + n H2O => n β-D-xylopyranose (EC 3.2.1.37; 3.2.1.37-RXN)
   no enzyme is linked to this step in the database

Genes (9): FvH4_2g32390, FvH4_3g40060, FvH4_2g01510, FvH4_2g01520, FvH4_2g03740, FvH4_2g03791, FvH4_2g03792, FvH4_2g03793, FvH4_2g03840
